# Metabolism of xenobiotics by cytochrome P450 - Larus michahellis (yellow-legged gull)
KEGG pathway lmic00980
Organism: Larus michahellis (yellow-legged gull) (Eukaryotes > Animals > Birds > other Neoaves)
Genes are placed on KEGG's reference pathway by orthology. The organism may not use every step.
Only part of this genome's gene assignments is listed here.
Class: Metabolism > Xenobiotics biodegradation and metabolism

Reactions
* (1R,2S)-Naphthalene 1,2-oxide => (1R)-Hydroxy-(2R)-glutathionyl-1,2-dihydronaphthalene. (1R,2S)-Naphthalene 1,2-oxide + Glutathione <=> (1R)-Hydroxy-(2R)-glutathionyl-1,2-dihydronaphthalene (R07002, EC 2.5.1.18). Catalysed by prostaglandin-H2 D-isomerase / glutathione transferase: HPGDS (141744176); glutathione S-transferase kappa 1: GSTK1 (141744856).
* (1R,2S)-Naphthalene 1,2-oxide => 1,2-Dihydronaphthalene-1,2-diol. (1R,2S)-Naphthalene 1,2-oxide + H2O <=> 1,2-Dihydronaphthalene-1,2-diol (R07013, EC 3.3.2.9). Catalysed by microsomal epoxide hydrolase: EPHX1 (141740382), 141740700.
* 1,2-Dihydronaphthalene-1,2-diol => Naphthalene-1,2-diol. 1,2-Dihydronaphthalene-1,2-diol + NADP+ <=> Naphthalene-1,2-diol + NADPH + H+ (R07015, EC 1.3.1.20). Catalysed by dihydrodiol dehydrogenase / D-xylose 1-dehydrogenase (NADP): DHDH (141736871).
* (1S,2R)-Naphthalene 1,2-oxide => (1R)-Glutathionyl-(2R)-hydroxy-1,2-dihydronaphthalene. (1S,2R)-Naphthalene 1,2-oxide + Glutathione <=> (1R)-Glutathionyl-(2R)-hydroxy-1,2-dihydronaphthalene (R07003, EC 2.5.1.18). Catalysed by prostaglandin-H2 D-isomerase / glutathione transferase: HPGDS; glutathione S-transferase kappa 1: GSTK1.
* (1S,2R)-Naphthalene 1,2-oxide => (1S)-Hydroxy-(2S)-glutathionyl-1,2-dihydronaphthalene. (1S,2R)-Naphthalene 1,2-oxide + Glutathione <=> (1S)-Hydroxy-(2S)-glutathionyl-1,2-dihydronaphthalene (R07004, EC 2.5.1.18). Catalysed by prostaglandin-H2 D-isomerase / glutathione transferase: HPGDS; glutathione S-transferase kappa 1: GSTK1.
* (1S,2R)-Naphthalene 1,2-oxide => 1,2-Dihydronaphthalene-1,2-diol. (1S,2R)-Naphthalene 1,2-oxide + H2O <=> 1,2-Dihydronaphthalene-1,2-diol (R07014, EC 3.3.2.9). Catalysed by microsomal epoxide hydrolase: EPHX1, 141740700.
* 1-Nitronaphthalene-7,8-oxide => 1-Nitro-7-hydroxy-8-glutathionyl-7,8-dihydronaphthalene. 1-Nitronaphthalene-7,8-oxide + Glutathione <=> 1-Nitro-7-hydroxy-8-glutathionyl-7,8-dihydronaphthalene (R07023, EC 2.5.1.18). Catalysed by prostaglandin-H2 D-isomerase / glutathione transferase: HPGDS; glutathione S-transferase kappa 1: GSTK1.
* 1-Nitronaphthalene-7,8-oxide => 1-Nitro-7-glutathionyl-8-hydroxy-7,8-dihydronaphthalene. 1-Nitronaphthalene-7,8-oxide + Glutathione <=> 1-Nitro-7-glutathionyl-8-hydroxy-7,8-dihydronaphthalene (R07024, EC 2.5.1.18). Catalysed by prostaglandin-H2 D-isomerase / glutathione transferase: HPGDS; glutathione S-transferase kappa 1: GSTK1.
* 1-Nitronaphthalene-5,6-oxide => 1-Nitro-5-hydroxy-6-glutathionyl-5,6-dihydronaphthalene. 1-Nitronaphthalene-5,6-oxide + Glutathione <=> 1-Nitro-5-hydroxy-6-glutathionyl-5,6-dihydronaphthalene (R07025, EC 2.5.1.18). Catalysed by prostaglandin-H2 D-isomerase / glutathione transferase: HPGDS; glutathione S-transferase kappa 1: GSTK1.
* 1-Nitronaphthalene-5,6-oxide => 1-Nitro-5-glutathionyl-6-hydroxy-5,6-dihydronaphthalene. 1-Nitronaphthalene-5,6-oxide + Glutathione <=> 1-Nitro-5-glutathionyl-6-hydroxy-5,6-dihydronaphthalene (R07026, EC 2.5.1.18). Catalysed by prostaglandin-H2 D-isomerase / glutathione transferase: HPGDS; glutathione S-transferase kappa 1: GSTK1.
* 1-Nitronaphthalene-5,6-oxide => 1-Nitro-5,6-dihydroxy-dihydronaphthalene. 1-Nitronaphthalene-5,6-oxide + H2O <=> 1-Nitro-5,6-dihydroxy-dihydronaphthalene (R07027, EC 3.3.2.9). Catalysed by microsomal epoxide hydrolase: EPHX1, 141740700.
* Bromobenzene-3,4-oxide => 3,4-Dihydro-3-hydroxy-4-S-glutathionyl bromobenzene. Bromobenzene-3,4-oxide + Glutathione <=> 3,4-Dihydro-3-hydroxy-4-S-glutathionyl bromobenzene (R07069, EC 2.5.1.18). Catalysed by prostaglandin-H2 D-isomerase / glutathione transferase: HPGDS; glutathione S-transferase kappa 1: GSTK1.
* Bromobenzene-3,4-oxide => Bromobenzene-3,4-dihydrodiol. Bromobenzene-3,4-oxide + H2O <=> Bromobenzene-3,4-dihydrodiol (R07071, EC 3.3.2.9). Catalysed by microsomal epoxide hydrolase: EPHX1, 141740700.
* Bromobenzene-2,3-oxide => 2,3-Dihydro-2-S-glutathionyl-3-hydroxy bromobenzene. Bromobenzene-2,3-oxide + Glutathione <=> 2,3-Dihydro-2-S-glutathionyl-3-hydroxy bromobenzene (R07070, EC 2.5.1.18). Catalysed by prostaglandin-H2 D-isomerase / glutathione transferase: HPGDS; glutathione S-transferase kappa 1: GSTK1.
* Bromobenzene-2,3-oxide => Bromobenzene-2,3-dihydrodiol. Bromobenzene-2,3-oxide + H2O <=> Bromobenzene-2,3-dihydrodiol (R07072, EC 3.3.2.9). Catalysed by microsomal epoxide hydrolase: EPHX1, 141740700.
* Benzo[a]pyrene => Benzo[a]pyrene-4,5-oxide + Benzo[a]pyrene-9,10-oxide + Benzo[a]pyrene-7,8-oxide. Benzo[a]pyrene + NADPH + Oxygen + H+ <=> Benzo[a]pyrene-9,10-oxide + NADP+ + H2O (R07079, EC 1.14.14.1). Catalysed by cytochrome P450 family 1 subfamily B1: CYP1B1 (141740725).
* Benzo[a]pyrene-7,8-oxide => Benzo[a]pyrene-7,8-dihydrodiol. Benzo[a]pyrene-7,8-oxide + H2O <=> Benzo[a]pyrene-7,8-dihydrodiol (R07082, EC 3.3.2.9). Catalysed by microsomal epoxide hydrolase: EPHX1, 141740700.
* Benzo[a]pyrene-7,8-dihydrodiol => 7,8-Dihydro-7-hydroxy-8-S-glutathionyl-benzo[a]pyrene. Benzo[a]pyrene-7,8-dihydrodiol + Glutathione <=> 7,8-Dihydro-7-hydroxy-8-S-glutathionyl-benzo[a]pyrene + H2O (R07084, EC 2.5.1.18). Catalysed by prostaglandin-H2 D-isomerase / glutathione transferase: HPGDS; glutathione S-transferase kappa 1: GSTK1.
* Benzo[a]pyrene-7,8-dihydrodiol => Benzo[a]pyrene-7,8-dihydrodiol-9,10-oxide. Benzo[a]pyrene-7,8-dihydrodiol + NADPH + Oxygen + H+ <=> Benzo[a]pyrene-7,8-dihydrodiol-9,10-oxide + NADP+ + H2O (R07085, EC 1.14.14.1). Catalysed by cytochrome P450 family 1 subfamily B1: CYP1B1.
* 9-Hydroxybenzo[a]pyrene => 9-Hydroxybenzo[a]pyrene-4,5-oxide. 9-Hydroxybenzo[a]pyrene + NADPH + Oxygen + H+ <=> 9-Hydroxybenzo[a]pyrene-4,5-oxide + NADP+ + H2O (R07087, EC 1.14.14.1). Catalysed by cytochrome P450 family 1 subfamily B1: CYP1B1.
* Benzo[a]pyrene-4,5-oxide => 4,5-Dihydro-4-hydroxy-5-S-glutathionyl-benzo[a]pyrene. Benzo[a]pyrene-4,5-oxide + Glutathione <=> 4,5-Dihydro-4-hydroxy-5-S-glutathionyl-benzo[a]pyrene (R07083, EC 2.5.1.18). Catalysed by prostaglandin-H2 D-isomerase / glutathione transferase: HPGDS; glutathione S-transferase kappa 1: GSTK1.
* Benzo[a]pyrene => Benzo[a]pyrene-4,5-oxide + Benzo[a]pyrene-9,10-oxide + Benzo[a]pyrene-7,8-oxide. Benzo[a]pyrene + NADPH + Oxygen + H+ <=> Benzo[a]pyrene-7,8-oxide + NADP+ + H2O (R07080, EC 1.14.14.1). Catalysed by cytochrome P450 family 1 subfamily B1: CYP1B1.
* Benzo[a]pyrene => Benzo[a]pyrene-4,5-oxide + Benzo[a]pyrene-9,10-oxide + Benzo[a]pyrene-7,8-oxide. Benzo[a]pyrene + NADPH + Oxygen + H+ <=> Benzo[a]pyrene-4,5-oxide + NADP+ + H2O (R07081, EC 1.14.14.1). Catalysed by cytochrome P450 family 1 subfamily B1: CYP1B1.
* 2,2-Dichloroacetaldehyde => S-(2,2-Dichloro-1-hydroxy)ethyl glutathione. 2,2-Dichloroacetaldehyde + Glutathione <=> S-(2,2-Dichloro-1-hydroxy)ethyl glutathione (R07091, EC 2.5.1.18). Catalysed by prostaglandin-H2 D-isomerase / glutathione transferase: HPGDS; glutathione S-transferase kappa 1: GSTK1.
* 1,1-Dichloroethylene epoxide => 2-(S-Glutathionyl)acetyl chloride. 1,1-Dichloroethylene epoxide + Glutathione <=> 2-(S-Glutathionyl)acetyl chloride + Hydrochloric acid (R07092, EC 2.5.1.18). Catalysed by prostaglandin-H2 D-isomerase / glutathione transferase: HPGDS; glutathione S-transferase kappa 1: GSTK1.
* 2-(S-Glutathionyl)acetyl chloride => 2-(S-Glutathionyl)acetyl glutathione. 2-(S-Glutathionyl)acetyl chloride + Glutathione <=> 2-(S-Glutathionyl)acetyl glutathione + Hydrochloric acid (R07094, EC 2.5.1.18). Catalysed by prostaglandin-H2 D-isomerase / glutathione transferase: HPGDS; glutathione S-transferase kappa 1: GSTK1.
* Chloroacetyl chloride => S-(2-Chloroacetyl)glutathione. Chloroacetyl chloride + Glutathione <=> S-(2-Chloroacetyl)glutathione + Hydrochloric acid (R07093, EC 2.5.1.18). Catalysed by prostaglandin-H2 D-isomerase / glutathione transferase: HPGDS; glutathione S-transferase kappa 1: GSTK1.
* Chloral hydrate => Trichloroacetate. Chloral hydrate + NAD+ <=> Trichloroacetate + NADH + H+ (R07104, EC 1.2.1.5). Catalysed by aldehyde dehydrogenase (NAD(P)+): 141742940.
* Chloral hydrate => Trichloroethanol. Chloral hydrate + NADH + H+ <=> Trichloroethanol + NAD+ + H2O (R07105, EC 1.1.1.1). Catalysed by S-(hydroxymethyl)glutathione dehydrogenase / alcohol dehydrogenase: 141744161; alcohol dehydrogenase 1/7: 141744159.
* Trichloroethene => S-(1,2-Dichlorovinyl)glutathione. Trichloroethene + Glutathione <=> S-(1,2-Dichlorovinyl)glutathione + Hydrochloric acid (R07100, EC 2.5.1.18). Catalysed by prostaglandin-H2 D-isomerase / glutathione transferase: HPGDS; glutathione S-transferase kappa 1: GSTK1.
* 2-Bromoacetaldehyde => S-(Formylmethyl)glutathione. 2-Bromoacetaldehyde + Glutathione <=> S-(Formylmethyl)glutathione + Hydrobromic acid (R07116, EC 2.5.1.18). Catalysed by prostaglandin-H2 D-isomerase / glutathione transferase: HPGDS; glutathione S-transferase kappa 1: GSTK1.
* 1,2-Dibromoethane => Glutathione episulfonium ion. 1,2-Dibromoethane + Glutathione + H+ <=> Glutathione episulfonium ion + 2 Hydrobromic acid (R07113, EC 2.5.1.18). Catalysed by prostaglandin-H2 D-isomerase / glutathione transferase: HPGDS; glutathione S-transferase kappa 1: GSTK1.
* Aflatoxin B1-exo-8,9-epoxide => Aflatoxin B1exo-8,9-epoxide-GSH. Aflatoxin B1-exo-8,9-epoxide + Glutathione <=> Aflatoxin B1exo-8,9-epoxide-GSH (R09409, EC 2.5.1.18). Catalysed by prostaglandin-H2 D-isomerase / glutathione transferase: HPGDS; glutathione S-transferase kappa 1: GSTK1.
* Aflatoxin B1-exo-8,9-epoxide => Aflatoxin B1 diol. Aflatoxin B1-exo-8,9-epoxide + H2O <=> Aflatoxin B1 diol (R09410, EC 3.3.2.9). Catalysed by microsomal epoxide hydrolase: EPHX1, 141740700.
* Aflatoxin B1 dialdehyde <=> 1,2,3,4-Tetrahydro-alpha,7-dihydroxy-beta-(hydroxymethyl)-9-methoxy-3,4-dioxocyclopenta[c][1]benzopyran-6-propanal (R09412). Catalysed by aflatoxin B1 aldehyde reductase: AKR7A2 (141732031).
* 1,2,3,4-Tetrahydro-alpha,7-dihydroxy-beta-(hydroxymethyl)-9-methoxy-3,4-dioxocyclopenta[c][1]benzopyran-6-propanal <=> 6-[2,3-Dihydroxy-1-(hydroxymethyl)propyl]-1,2-dihydro-7-hydroxy-9-methoxy-cyclopenta[c][1]benzopyran-3,4-dione (R09414). Catalysed by aflatoxin B1 aldehyde reductase: AKR7A2.
* Aflatoxin B1 dialdehyde <=> alpha-(1,2-Dihydroxyethyl)-1,2,3,4-tetrahydro-7-hydroxy-9-methoxy-3,4-dioxocyclopenta[c][1]benzopyran-6-acetaldehyde (R09413). Catalysed by aflatoxin B1 aldehyde reductase: AKR7A2.
* alpha-(1,2-Dihydroxyethyl)-1,2,3,4-tetrahydro-7-hydroxy-9-methoxy-3,4-dioxocyclopenta[c][1]benzopyran-6-acetaldehyde <=> 6-[2,3-Dihydroxy-1-(hydroxymethyl)propyl]-1,2-dihydro-7-hydroxy-9-methoxy-cyclopenta[c][1]benzopyran-3,4-dione (R09415). Catalysed by aflatoxin B1 aldehyde reductase: AKR7A2.
* 7,12-Dimethylbenz[a]anthracene => 1a,11b-Dihydro-4,9-dimethylbenz[a]anthra[3,4-b]oxirene. 7,12-Dimethylbenz[a]anthracene + Oxygen + NADPH + H+ <=> 1a,11b-Dihydro-4,9-dimethylbenz[a]anthra[3,4-b]oxirene + H2O + NADP+ (R09416, EC 1.14.14.1). Catalysed by cytochrome P450 family 1 subfamily B1: CYP1B1.
* 1a,11b-Dihydro-4,9-dimethylbenz[a]anthra[3,4-b]oxirene => trans-3,4-Dihydro-3,4-dihydroxy-7,12-dimethylbenz[a]anthracene. 1a,11b-Dihydro-4,9-dimethylbenz[a]anthra[3,4-b]oxirene + H2O <=> trans-3,4-Dihydro-3,4-dihydroxy-7,12-dimethylbenz[a]anthracene (R09417, EC 3.3.2.9). Catalysed by microsomal epoxide hydrolase: EPHX1, 141740700.
* trans-3,4-Dihydro-3,4-dihydroxy-7,12-dimethylbenz[a]anthracene => (1aalpha,2beta,3alpha,11calpha)-1a,2,3,11c-Tetrahydro-6,11-dimethylbenzo[6,7]phenanthro[3,4-b]oxirene-2,3-diol. trans-3,4-Dihydro-3,4-dihydroxy-7,12-dimethylbenz[a]anthracene + Oxygen + NADPH + H+ <=> (1aalpha,2beta,3alpha,11calpha)-1a,2,3,11c-Tetrahydro-6,11-dimethylbenzo[6,7]phenanthro[3,4-b]oxirene-2,3-diol + H2O + NADP+ (R09418, EC 1.14.14.1). Catalysed by cytochrome P450 family 1 subfamily B1: CYP1B1.
* 4-(N-Nitrosomethylamino)-1-(3-pyridyl)-1-butanone => 4-(Methylnitrosamino)-1-(3-pyridyl)-1-butanol. 4-(N-Nitrosomethylamino)-1-(3-pyridyl)-1-butanone + NADPH + H+ <=> 4-(Methylnitrosamino)-1-(3-pyridyl)-1-butanol + NADP+ (R09420, EC 1.1.1.146, 1.1.1.184). Catalysed by carbonyl reductase 1: 141748942; corticosteroid 11-beta-dehydrogenase isozyme 1: 141733825, 141733826, HSD11B1L (141734233).
* 7,12-Dimethylbenz[a]anthracene => 7,12-Dimethylbenz[a]anthracene 5,6-oxide. 7,12-Dimethylbenz[a]anthracene + Oxygen + NADPH + H+ <=> 7,12-Dimethylbenz[a]anthracene 5,6-oxide + H2O + NADP+ (R09442, EC 1.14.14.1). Catalysed by cytochrome P450 family 1 subfamily B1: CYP1B1.
* 7,12-Dimethylbenz[a]anthracene 5,6-oxide => trans-5,6-Dihydro-5,6-dihydroxy-7,12-dimethylbenz[a]anthracene. 7,12-Dimethylbenz[a]anthracene 5,6-oxide + H2O <=> trans-5,6-Dihydro-5,6-dihydroxy-7,12-dimethylbenz[a]anthracene (R09443, EC 3.3.2.9). Catalysed by microsomal epoxide hydrolase: EPHX1, 141740700.
